Protoheme biosynthesis in Nocardioides immobilis

Class: Porphyrin-containing compound metabolism. Proteins placed by automatic annotation (unreviewed entries).

Member: coproporphyrin ferrochelatase (EC 4.99.1.9). Genes: cpfC (D0Z08_20590, A0A417XY24)
  Fe-coproporphyrin III + 2 H(+) = coproporphyrin III + Fe(2+) [RHEA:49572]
